EMBL GEMs Rhodopseudomonas palustris JSC 3b: Amino Acid Metabolism
Organism: Rhodopseudomonas palustris JSC 3b
8 reactions and 8 genes.
The model file names no subsystems; reactions are grouped by the subsystem or pathway that their identifiers have in BiGG, VMH, KEGG or MetaCyc, so a group may be only a fragment of its pathway.

1. Citramalate synthase (CITMS)
   Acetyl-CoA + H2O + Pyruvate => CoA + H+ + Citramalate  (cytosol)
   Genes: WP_027277793.1

2. Citramalate dehydratase (CITCIa)
   Citramalate <=> H2O + Citraconate  (cytosol)

3. 3-methylmalate hydratase (CITCIb), EC 4.2.1.35
   H2O + Citraconate <=> D-erythro-3-Methylmalate  (cytosol)

4. 3-methylmalate dehydrogenase (3MMD), EC 1.1.1
   NAD+ + D-erythro-3-Methylmalate => H+ + NADH + 2-methyl-3-oxosuccinate  (cytosol)
   Genes: WP_027278986.1

5. 2-methyl-3-oxosuccinate decarboxylation (MOSDC), EC 4.1.1.3
   H+ + 2-methyl-3-oxosuccinate => 2-Oxobutanoate + CO2  (cytosol)
   Genes: none (spontaneous)

6. Ornithine transacetylase (ORNTAC), EC 2.3.1.35
   N2-Acetyl-L-ornithine + L-Glutamate <=> N-Acetyl-L-glutamate + Ornithine  (cytosol)
   Genes: WP_027277908.1 or WP_027278696.1

7. Phenylacetate-CoA ligase (hydroxyphenylacetate) (PACCOAL2), EC 6.2.1.-
   ATP + CoA + 4-Hydroxyphenylacetate => AMP + Diphosphate + 4 Hydroxyphenylacetyl CoA C29H42N7O18P3S  (cytosol)
   Genes: WP_027276923.1 or WP_027277172.1 or WP_051402898.1 or WP_051403012.1

8. Phenylacetate-CoA ligase (indoleacetate) (PACCOAL3)
   ATP + CoA + Indole 3 acetate => AMP + Diphosphate + S-2-(indol-3-yl)acetyl-CoA  (cytosol)
   Genes: WP_027276923.1 or WP_027277172.1 or WP_051402898.1 or WP_051403012.1

Genes: WP_027278986.1, WP_027277793.1, WP_027277908.1, WP_027278696.1, WP_027276923.1, WP_027277172.1, WP_051402898.1, WP_051403012.1